Biotin biosynthesis in Thermovirga lienii DSM 17291

Genome GCF_000233775.1 (Synergistota); 3 of 8 orthologous groups present.

- UbiE, Ubiquinone/menaquinone biosynthesis C-methylase UbiE/MenG (COG2226): TLIE_RS02035 (WP_244406359.1, 196 aa), TLIE_RS02415 (WP_014162626.1, 257 aa)
- BioF, 7-keto-8-aminopelargonate synthetase (COG0156; EC 2.3.1.47): TLIE_RS06935 (WP_014163482.1, 396 aa)
- BirA2, Biotin-protein ligase (COG0340; EC 6.3.4.15): TLIE_RS05640 (WP_014163240.1, 335 aa)
Not found in this genome: CypX (COG2124), BioW (COG1424), BioA (COG0161), BioD (COG0132), BioB (COG0502)
